GMP biosynthesis in Candidatus Syntrophocurvum alkaliphilum

Class: Purine metabolism. Proteins placed by automatic annotation (unreviewed entries).

Sub-pathway: GMP from XMP (L-Gln route)
Step 1 of 1: GMP synthase (glutamine-hydrolyzing) (EC 6.3.5.2). Genes: guaA (SYNTR_0173, A0A6I6D5Z0)
  XMP + L-glutamine + ATP + H2O = GMP + L-glutamate + AMP + diphosphate + 2 H(+) [RHEA:11680]
